A KEGG organism pathway
Organism: Mycolicibacterium aurum (Prokaryotes > Bacteria > Actinomycetota > Mycolicibacterium)
The steps and any description are KEGG's general ones. This genome's genes are matched to them by orthology.

[Reactions]
  2-Amino-3-carboxymuconate semialdehyde => 2-Aminomuconate semialdehyde. 2-Amino-3-carboxymuconate semialdehyde <=> 2-Aminomuconate semialdehyde + CO2 (R04323, EC 4.1.1.45). Catalysed by aminocarboxymuconate-semialdehyde decarboxylase: NCTC10437_01642, NCTC10437_05531.
  3-Hydroxyanthranilate => Cinnavalininate. 2 3-Hydroxyanthranilate + 4 Oxygen <=> Cinnavalininate + 2 Superoxide + 2 Hydrogen peroxide + 2 H+ (R02670, EC 1.11.1.21, 1.11.1.6). Catalysed by catalase: katA (NCTC10437_05241); catalase-peroxidase: katG (NCTC10437_02849), katG2 (NCTC10437_03074).
  Indolepyruvate => Indole-3-acetaldehyde. Indolepyruvate <=> Indole-3-acetaldehyde + CO2 (R01974, EC 4.1.1.74). Catalysed by indolepyruvate decarboxylase: pdc (NCTC10437_03502).
  Indole-3-acetaldehyde => Indole-3-acetate. Indole-3-acetaldehyde + NAD+ + H2O <=> Indole-3-acetate + NADH + H+ (R02678, EC 1.2.1.3). Catalysed by aldehyde dehydrogenase (NAD+): calB_1 (NCTC10437_00103), NCTC10437_00246, NCTC10437_01849, gbsA_2 (NCTC10437_02083), NCTC10437_02728, NCTC10437_03893, NCTC10437_04670, betB_3 (NCTC10437_04807), NCTC10437_04917.
  (Indol-3-yl)acetamide => Indole-3-acetate. (Indol-3-yl)acetamide + H2O <=> Indole-3-acetate + Ammonia (R03096, EC 3.5.1.4). Catalysed by amidase: nylA_1 (NCTC10437_02065), nylA_2 (NCTC10437_02860), nylA_3 (NCTC10437_03628), nylA_4 (NCTC10437_05593).
  3-Indoleacetonitrile => (Indol-3-yl)acetamide. (Indol-3-yl)acetamide <=> 3-Indoleacetonitrile + H2O (R04020, EC 4.2.1.84). Catalysed by nitrile hydratase subunit alpha: NCTC10437_05607; nitrile hydratase subunit beta: NCTC10437_05608.
  3-Hydroxykynurenamine => 4,8-Dihydroxyquinoline. 3-Hydroxykynurenamine + Oxygen <=> 4,8-Dihydroxyquinoline + Ammonia + Hydrogen peroxide (R04907, EC 1.4.3.4). Catalysed by monoamine oxidase: puo_2 (NCTC10437_00930), puo_3 (NCTC10437_01674), puo_5 (NCTC10437_05317).
  2-Oxoadipate => Glutaryl-CoA. 2-Oxoadipate + CoA + NAD+ <=> Glutaryl-CoA + CO2 + NADH + H+ (R01933, EC 1.2.1.-). Catalysed by dihydrolipoyl dehydrogenase: lpd (NCTC10437_00653).
  Glutaryl-CoA => Crotonoyl-CoA. Glutaryl-CoA + Electron-transferring flavoprotein <=> Crotonoyl-CoA + Reduced electron-transferring flavoprotein + CO2 (R02488, EC 1.3.8.6). Catalysed by glutaryl-CoA dehydrogenase: fadE7 (NCTC10437_02318), NCTC10437_04397.
  Crotonoyl-CoA => (S)-3-Hydroxybutanoyl-CoA. (S)-3-Hydroxybutanoyl-CoA <=> Crotonoyl-CoA + H2O (R03026, EC 4.2.1.17). Catalysed by enoyl-CoA hydratase: NCTC10437_01941, echA8_10 (NCTC10437_02580), NCTC10437_03833, echA8_19 (NCTC10437_04408); 3-hydroxyacyl-CoA dehydrogenase / enoyl-CoA hydratase / 3-hydroxybutyryl-CoA epimerase: fadJ (NCTC10437_04791).
  (S)-3-Hydroxybutanoyl-CoA => Acetoacetyl-CoA. (S)-3-Hydroxybutanoyl-CoA + NAD+ <=> Acetoacetyl-CoA + NADH + H+ (R01975, EC 1.1.1.35). Catalysed by 3-hydroxyacyl-CoA dehydrogenase / enoyl-CoA hydratase / 3-hydroxybutyryl-CoA epimerase: fadJ.
  Acetoacetyl-CoA => Acetyl-CoA. 2 Acetyl-CoA <=> CoA + Acetoacetyl-CoA (R00238, EC 2.3.1.16, 2.3.1.9). Catalysed by acetyl-CoA C-acetyltransferase: fadI (NCTC10437_00264), NCTC10437_01526, NCTC10437_01624, thlA (NCTC10437_01823), phbA (NCTC10437_01832), NCTC10437_02965, NCTC10437_03890, NCTC10437_04049, paaJ (NCTC10437_04403), NCTC10437_04582, NCTC10437_04657, fadA_4 (NCTC10437_04792), NCTC10437_04986.
  5-Hydroxykynurenamine => 4,6-Dihydroxyquinoline. 5-Hydroxykynurenamine + H2O + Oxygen <=> 4,6-Dihydroxyquinoline + Ammonia + Hydrogen peroxide + H2O (R04908, EC 1.4.3.4). Catalysed by monoamine oxidase: puo_2, puo_3, puo_5.
  Serotonin => 5-Hydroxyindoleacetaldehyde. Serotonin + H2O + Oxygen <=> 5-Hydroxyindoleacetaldehyde + Ammonia + Hydrogen peroxide (R02908, EC 1.4.3.4). Catalysed by monoamine oxidase: puo_2, puo_3, puo_5.
  5-Hydroxyindoleacetaldehyde => 5-Hydroxyindoleacetate. 5-Hydroxyindoleacetaldehyde + NAD+ + H2O <=> 5-Hydroxyindoleacetate + H+ + NADH (R04903, EC 1.2.1.3). Catalysed by aldehyde dehydrogenase (NAD+): calB_1, NCTC10437_00246, NCTC10437_01849, gbsA_2, NCTC10437_02728, NCTC10437_03893, NCTC10437_04670, betB_3, NCTC10437_04917.
  Tryptamine => Indole-3-acetaldehyde. Tryptamine + H2O + Oxygen <=> Indole-3-acetaldehyde + Ammonia + Hydrogen peroxide (R02173, EC 1.4.3.4). Catalysed by monoamine oxidase: puo_2, puo_3, puo_5.

[Compounds on the reference map, across all species]
Acetyl-CoA; L-Tryptophan; Anthranilate; 2-Oxoadipate; L-Kynurenine; Indolepyruvate; Acetoacetyl-CoA; Tryptamine; Indole; Glutaryl-CoA; 3-Hydroxyanthranilate; Indole-3-acetaldehyde; 5-Hydroxy-L-tryptophan; Serotonin; Crotonoyl-CoA; Indole-3-acetate; Indole-3-ethanol; N-Acetylserotonin; 7,8-Dihydroxykynurenate; (S)-3-Hydroxybutanoyl-CoA; 7,8-Dihydro-7,8-dihydroxykynurenate; 4-(2-Aminophenyl)-2,4-dioxobutanoate; Melatonin; 4-Hydroxy-2-quinolinecarboxylic acid; 2-Aminophenol; 2-Aminophenoxazin-3-one; N-Acetylisatin; 2-Aminomuconate; N-Acetylindoxyl; Xanthurenic acid; (Indol-3-yl)acetamide; L-Formylkynurenine; 2,3-Dihydroxyindole; Indole-3-acetaldehyde oxime; 3-Indoleacetonitrile; 3-Hydroxy-L-kynurenine; (Indol-3-yl)glycolaldehyde; gamma-Oxalocrotonate; 2-Formylaminobenzaldehyde; Quinolinate; 2-Aminomuconate semialdehyde; 2-Amino-3-carboxymuconate semialdehyde; 5-Hydroxyindoleacetaldehyde; 5-Hydroxyindoleacetate; 3-Hydroxykynurenamine; 4,8-Dihydroxyquinoline; 5-Hydroxykynurenamine; 4,6-Dihydroxyquinoline; Cinnavalininate; 5-(3'-Carboxy-3'-oxopropenyl)-4,6-dihydroxypicolinate; Formyl-N-acetyl-5-methoxykynurenamine; 6-Hydroxymelatonin; 3-Methylindolepyruvate; 4-(2-Amino-3-hydroxyphenyl)-2,4-dioxobutanoate; 5-Hydroxyindolepyruvate; Formyl-5-hydroxykynurenamine; 5-Hydroxy-N-formylkynurenine; 5-Hydroxykynurenine; 4-(2-Amino-5-hydroxyphenyl)-2,4-dioxobutanoate; Formylanthranilate; 5-(2'-Formylethyl)-4,6-dihydroxypicolinate; 5-(2'-Carboxyethyl)-4,6-dihydroxypicolinate; 5-(3'-Carboxy-3'-oxopropyl)-4,6-dihydroxypicolinate; Indoxyl; 5-Methoxytryptamine; 5-Methoxyindoleacetate; 6-Hydroxykynurenate; 8-Methoxykynurenate; 3-Methoxyanthranilate; 5-Hydroxyindoleacetylglycine; 3-Methyldioxyindole; 2-Formaminobenzoylacetate; Glucobrassicin; N-Methylserotonin; N-Methyltryptamine; Skatole; Picolinic acid; Indolylmethylthiohydroximate; Indolylmethyl-desulfoglucosinolate; S-(Indolylmethylthiohydroximoyl)-L-cysteine; N-Hydroxyl-tryptamine; (R)-(Indol-3-yl)lactate; 2-Oxoindole-3-acetate; Didemethylasterriquinone D

Name of this pathway: Tryptophan metabolism - Mycolicibacterium aurum
KEGG pathway mauu00380
Class: Metabolism > Amino acid metabolism

[Related pathways]
  Glycolysis / Gluconeogenesis; Benzoate degradation; Phenylalanine, tyrosine and tryptophan biosynthesis; Aminobenzoate degradation; Nicotinate and nicotinamide metabolism
